Degradation of flavonoids - Rhodospirillum rubrum ATCC 11170
KEGG pathway rru00946
Organism: Rhodospirillum rubrum ATCC 11170 (Prokaryotes > Bacteria > Alphaproteobacteria > Rhodospirillum)
Genes are placed on KEGG's reference pathway by orthology. The organism may not use every step.
Class: Metabolism > Biosynthesis of other secondary metabolites

Reactions:
  Daidzin => Daidzein. Daidzin + H2O <=> Daidzein + beta-D-Glucose (R13051, EC 3.2.1.21). Catalysed by beta-glucosidase: Rru_A3299.
  Genistin => Genistein. Genistin + H2O <=> Genistein + beta-D-Glucose (R13052, EC 3.2.1.21). Catalysed by beta-glucosidase: Rru_A3299.
  Isoquercitrin => Quercetin. Isoquercitrin + H2O <=> Quercetin + beta-D-Glucose (R13065, EC 3.2.1.21). Catalysed by beta-glucosidase: Rru_A3299.
  Naringenin 7-O-beta-D-glucoside => Naringenin. Naringenin 7-O-beta-D-glucoside + H2O <=> Naringenin + beta-D-Glucose (R13081, EC 3.2.1.21). Catalysed by beta-glucosidase: Rru_A3299.
